Longevity regulating pathway - multiple species - Eumetopias jubatus (Steller sea lion)
KEGG pathway eju04213
Organism: Eumetopias jubatus (Steller sea lion) (Eukaryotes > Animals > Mammals > Carnivora)
Derived from the reference map by orthology, which does not show that the pathway is active here.
Class: Organismal Systems > Aging

Interactions and regulation (reference wiring, genes placed by orthology):
Key: -> activation, -| inhibition, => induced expression, =| repressed expression, --- binding, -+- dissociation, ..> indirect effect, -/- lost interaction, ... state change.
INS -> INSR
INSR -> IRS1 group (IRS1, IRS2, IRS4, 114214389 [IRS3])
IRS1 group -> PIK3CB group (PIK3CB, PIK3CA, PIK3CD, PIK3R3, PIK3R1, PIK3R2)
PIK3CB group -> Phosphatidylinositol-3,4,5-trisphosphate
Phosphatidylinositol-3,4,5-trisphosphate -> AKT2 group (AKT2, AKT1, AKT3, 114203265 [AKT])
AKT2 group -> ADCY1 group (ADCY1, ADCY2, ADCY3, ADCY4, ADCY5, ADCY6, ADCY7, ADCY8, ADCY9, 114202960 [ADCY7])
AKT2 group -| FOXO1/FOXO3 (phosphorylation)
AKT2 group -> MTOR/RPTOR/AKT1S1 (phosphorylation)
AKT2 group -> PRKAA1 group (PRKAA1, PRKAA2, PRKAB2, PRKAB1, PRKAG2, PRKAG3, PRKAG1, 114203348 [PRKAB]) (indirect effect)
ADCY1 group -> 3',5'-Cyclic AMP
3',5'-Cyclic AMP -> PRKACA/PRKACB
PRKACA/PRKACB -| FOXO1/FOXO3 (phosphorylation)
FOXO1/FOXO3 => SOD2; CAT; ATG5
PRKAA1 group -| MTOR/RPTOR/AKT1S1
MTOR/RPTOR/AKT1S1 -> RPS6KB1/RPS6KB2 (phosphorylation)
IGF1 -> IGF1R
IGF1R -> HRAS/KRAS/NRAS
HRAS/KRAS/NRAS -> PIK3CB group
INS/IGF1 -> IGF1R
IGF1R -> IRS1; PIK3CB group
IRS1 -> PIK3CB group
AKT2 group -| FOXO3 (phosphorylation)
AKT2 group -> MTOR/RPTOR (phosphorylation)
FOXO3 => SOD2/SOD1; HSPA1L group (HSPA1L, HSPA8, CRYAB, 114204297 [HSPA1_6_8], 114207061 [HSPA1_6_8], 114213501 [HSPA1_6_8])
MTOR/RPTOR -> RPS6KB1/RPS6KB2 (phosphorylation)
MTOR/RPTOR -| EIF4EBP2
EIF4EBP2 => SOD2/SOD1; HSPA1L group
SIRT1 -> FOXO1/FOXO3
PRKAA1 group -| MTOR/RPTOR
HDAC2/HDAC1 -| SIRT1 (indirect effect)
INSR -> IRS1; PIK3CB/PIK3CA/PIK3CD
IRS1 -> PIK3CB/PIK3CA/PIK3CD
PIK3CB/PIK3CA/PIK3CD -> Phosphatidylinositol-3,4,5-trisphosphate
RPS6KB1/RPS6KB2 -| FOXA2
FOXA2 => SOD2; CAT
FOXO3 => SOD2; CAT
SIRT1 -> FOXO3

Genes:
PIK3CB (114205617): phosphatidylinositol 4,5-bisphosphate 3-kinase catalytic subunit beta isoform isoform X1 [K00922; EC 2.7.1.153]
PIK3CA (114206954): phosphatidylinositol 4,5-bisphosphate 3-kinase catalytic subunit alpha isoform [K00922; EC 2.7.1.153]
PIK3CD (114213130): phosphatidylinositol 4,5-bisphosphate 3-kinase catalytic subunit delta isoform isoform X1 [K00922; EC 2.7.1.153]
PIK3R3 (114224308): phosphatidylinositol 3-kinase regulatory subunit gamma [K02649]
PIK3R1 (114224631): phosphatidylinositol 3-kinase regulatory subunit alpha isoform X1 [K02649]
PIK3R2 (114226659): phosphatidylinositol 3-kinase regulatory subunit beta [K02649]
HRAS (114201560): GTPase HRas isoform X1 [K02833]
114204297: heat shock 70 kDa protein 1 [K03283]
114207061: heat shock cognate 71 kDa protein-like [K03283]
114213501: heat shock cognate 71 kDa protein-like [K03283]
HSPA1L (114222238): heat shock 70 kDa protein 1-like [K03283]
HSPA8 (114225993): heat shock cognate 71 kDa protein [K03283]
CLPB (114218700): caseinolytic peptidase B protein homolog isoform X1 [K03695]
CAT (114196902): catalase [K03781; EC 1.11.1.6]
PRKACA (114197723): cAMP-dependent protein kinase catalytic subunit alpha isoform X1 [K04345; EC 2.7.11.11]
PRKACB (114208397): cAMP-dependent protein kinase catalytic subunit beta isoform X1 [K04345; EC 2.7.11.11]
114203265: RAC-beta serine/threonine-protein kinase [K04456; EC 2.7.11.1]
AKT2 (114203268): RAC-beta serine/threonine-protein kinase [K04456; EC 2.7.11.1]
AKT1 (114206518): RAC-alpha serine/threonine-protein kinase isoform X1 [K04456; EC 2.7.11.1]
AKT3 (114215523): RAC-gamma serine/threonine-protein kinase isoform X1 [K04456; EC 2.7.11.1]
INS (114220406): insulin [K04526]
INSR (114200877): insulin receptor isoform X1 [K04527; EC 2.7.10.1]
SOD2 (114209329): superoxide dismutase [Mn], mitochondrial [K04564; EC 1.15.1.1]
SOD1 (114217149): superoxide dismutase [Cu-Zn] [K04565; EC 1.15.1.1]
RPS6KB1 (114213794): ribosomal protein S6 kinase beta-1 [K04688; EC 2.7.11.1]
RPS6KB2 (114220439): ribosomal protein S6 kinase beta-2 isoform X1 [K04688; EC 2.7.11.1]
IGF1R (114223793): insulin-like growth factor 1 receptor [K05087; EC 2.7.10.1]
IGF1 (114222977): insulin-like growth factor I isoform X1 [K05459]
HDAC2 (114209980): histone deacetylase 2 isoform X1 [K06067; EC 3.5.1.98]
HDAC1 (114216997): histone deacetylase 1 [K06067; EC 3.5.1.98]
IRS2 (114196636): insulin receptor substrate 2 [K07187]
PRKAA1 (114204800): 5'-AMP-activated protein kinase catalytic subunit alpha-1 isoform X1 [K07198; EC 2.7.11.31]
PRKAA2 (114212116): 5'-AMP-activated protein kinase catalytic subunit alpha-2 [K07198; EC 2.7.11.31]
PRKAB2 (114203347): 5'-AMP-activated protein kinase, regulatory beta subunit [K07199]
114203348: 5'-AMP-activated protein kinase, regulatory beta subunit [K07199]
PRKAB1 (114219011): 5'-AMP-activated protein kinase subunit beta-1 [K07199]
PRKAG2 (114197984): 5'-AMP-activated protein kinase subunit gamma-2 isoform X1 [K07200]
PRKAG3 (114200181): 5'-AMP-activated protein kinase subunit gamma-3 [K07200]
PRKAG1 (114225812): 5'-AMP-activated protein kinase subunit gamma-1 isoform X1 [K07200]
FOXO1 (114210547): forkhead box protein O1 [K07201]
MTOR (114213180): serine/threonine-protein kinase mTOR isoform X1 [K07203; EC 2.7.11.1]
RPTOR (114216073): regulatory-associated protein of mTOR isoform X1 [K07204]
KRAS (114216565): GTPase KRas isoform X1 [K07827]
NRAS (114207931): GTPase NRas [K07828]
FOXA2 (114224545): forkhead box protein A2, hepatocyte nuclear factor 3-beta [K08035]
ADCY1 (114213699): adenylate cyclase type 1 [K08041; EC 4.6.1.1]
ADCY2 (114223681): adenylate cyclase type 2 [K08042; EC 4.6.1.1]
ADCY3 (114205853): adenylate cyclase type 3 [K08043; EC 4.6.1.1]
ADCY4 (114217911): adenylate cyclase type 4 [K08044; EC 4.6.1.1]
ADCY5 (114199416): adenylate cyclase type 5 [K08045; EC 4.6.1.1]
ADCY6 (114225777): adenylate cyclase type 6 [K08046; EC 4.6.1.1]
114202960: adenylate cyclase type 7 [K08047; EC 4.6.1.1]
ADCY7 (114202963): adenylate cyclase type 7 [K08047; EC 4.6.1.1]
ADCY8 (114211178): adenylate cyclase type 8 [K08048; EC 4.6.1.1]
ADCY9 (114219898): adenylate cyclase type 9 isoform X1 [K08049; EC 4.6.1.1]
ATG5 (114209995): autophagy protein 5 [K08339]
FOXO3 (114210013): forkhead box protein O3 [K09408]
CRYAB (114211370): alpha-crystallin B chain [K09542]
SIRT1 (114214155): NAD-dependent protein deacetylase sirtuin-1 isoform X1 [K11411; EC 2.3.1.286]
IRS1 (114210848): insulin receptor substrate 1 [K16172]
AKT1S1 (114199635): LOW QUALITY PROTEIN: proline-rich AKT1 substrate 1 [K16184]
114214389: insulin receptor substrate 1-like [K17445]
IRS4 (114198362): insulin receptor substrate 4 [K17446]
EIF4EBP2 (114214093): eukaryotic translation initiation factor 4E-binding protein 2 [K18644]
